Pathway: Citrate cycle (TCA cycle) - Phyllostomus hastatus (greater spear-nosed bat)
KEGG pathway phas00020
Organism: Phyllostomus hastatus (greater spear-nosed bat) (Eukaryotes > Animals > Mammals > Chiroptera)
Genes are placed on KEGG's reference pathway by orthology. The organism may not use every step.
Class: Metabolism > Carbohydrate metabolism

The citrate cycle (TCA cycle, Krebs cycle) is an important aerobic pathway for the final steps of the oxidation of carbohydrates and fatty acids. The cycle starts with acetyl-CoA, the activated form of acetate, derived from glycolysis and pyruvate oxidation for carbohydrates and from beta oxidation of fatty acids. The two-carbon acetyl group in acetyl-CoA is transferred to the four-carbon compound of oxaloacetate to form the six-carbon compound of citrate. In a series of reactions two carbons in citrate are oxidized to CO2 and the reaction pathway supplies NADH for use in the oxidative phosphorylation and other metabolic processes. The pathway also supplies important precursor metabolites including 2-oxoglutarate. At the end of the cycle the remaining four-carbon part is transformed back to oxaloacetate. According to the genome sequence data, many organisms seem to lack genes for the full cycle, but contain genes for specific segments.

[Citrate cycle (TCA cycle, Krebs cycle) (module M00009, complete in this genome)]
(1) Acetyl-CoA + Oxaloacetate <=> Citrate. Citrate + CoA <=> Acetyl-CoA + H2O + Oxaloacetate (R00351, EC 2.3.3.1). Catalysed by citrate synthase: CS (123813120).
(2) Citrate <=> Isocitrate. Citrate <=> cis-Aconitate + H2O (R01325, EC 4.2.1.3). Catalysed by aconitate hydratase: ACO2 (123816021), ACO1 (123819946). Then: Isocitrate <=> cis-Aconitate + H2O (R01900, EC 4.2.1.3). Catalysed by aconitate hydratase: ACO2, ACO1. Alternatively: Citrate <=> Isocitrate (R01324, EC 4.2.1.3). Catalysed by aconitate hydratase: ACO2, ACO1.
(3) Isocitrate => 2-Oxoglutarate. Isocitrate + NADP+ <=> Oxalosuccinate + NADPH + H+ (R01899, EC 1.1.1.42). Catalysed by isocitrate dehydrogenase: IDH2 (123809626), IDH1 (123828734). Then: Oxalosuccinate <=> 2-Oxoglutarate + CO2 (R00268, EC 1.1.1.42). Catalysed by isocitrate dehydrogenase: IDH2, IDH1. Alternatively: Isocitrate + NADP+ <=> 2-Oxoglutarate + CO2 + NADPH + H+ (R00267, EC 1.1.1.42). Catalysed by isocitrate dehydrogenase: IDH2, IDH1. Alternatively: Isocitrate + NAD+ <=> 2-Oxoglutarate + CO2 + NADH + H+ (R00709, EC 1.1.1.41). Catalysed by isocitrate dehydrogenase (NAD+): IDH3A (123809788), IDH3B (123814824), IDH3G (123823109).
(4) 2-Oxoglutarate + Enzyme N6-(lipoyl)lysine => [Dihydrolipoyllysine-residue succinyltransferase] S-succinyldihydrolipoyllysine. 2-Oxoglutarate + Thiamin diphosphate <=> 3-Carboxy-1-hydroxypropyl-ThPP + CO2 (R00621, EC 1.2.4.2). Catalysed by 2-oxoglutarate dehydrogenase E1 component: OGDH (123812000), OGDHL (123820966). Then: 3-Carboxy-1-hydroxypropyl-ThPP + Enzyme N6-(lipoyl)lysine <=> [Dihydrolipoyllysine-residue succinyltransferase] S-succinyldihydrolipoyllysine + Thiamin diphosphate (R03316, EC 1.2.4.2). Catalysed by 2-oxoglutarate dehydrogenase E1 component: OGDH, OGDHL. Alternatively: 2-Oxoglutarate + Enzyme N6-(lipoyl)lysine <=> [Dihydrolipoyllysine-residue succinyltransferase] S-succinyldihydrolipoyllysine + CO2 (R01700, EC 1.2.4.2). Catalysed by 2-oxoglutarate dehydrogenase E1 component: OGDH, OGDHL.
(5) [Dihydrolipoyllysine-residue succinyltransferase] S-succinyldihydrolipoyllysine <=> Succinyl-CoA + Enzyme N6-(dihydrolipoyl)lysine. Succinyl-CoA + Enzyme N6-(dihydrolipoyl)lysine <=> CoA + [Dihydrolipoyllysine-residue succinyltransferase] S-succinyldihydrolipoyllysine (R02570, EC 2.3.1.61). Catalysed by 2-oxoglutarate dehydrogenase E2 component (dihydrolipoamide succinyltransferase): DLST (123808277).
(6) Enzyme N6-(dihydrolipoyl)lysine <=> Enzyme N6-(lipoyl)lysine. Enzyme N6-(dihydrolipoyl)lysine + NAD+ <=> Enzyme N6-(lipoyl)lysine + NADH + H+ (R07618, EC 1.8.1.4). Catalysed by dihydrolipoyl dehydrogenase: DLD (123811790).
(7) Succinyl-CoA <=> Succinate. GTP + Succinate + CoA <=> GDP + Orthophosphate + Succinyl-CoA (R00432, EC 6.2.1.4). Catalysed by succinyl-CoA synthetase alpha subunit: SUCLG1 (123811521); succinyl-CoA synthetase beta subunit: SUCLG2 (123814520), SUCLA2 (123818824). Alternatively: ITP + Succinate + CoA <=> IDP + Orthophosphate + Succinyl-CoA (R00727, EC 6.2.1.4). Catalysed by succinyl-CoA synthetase alpha subunit: SUCLG1; succinyl-CoA synthetase beta subunit: SUCLG2, SUCLA2.
(8) Succinate <=> Fumarate. Quinone + Succinate <=> Hydroquinone + Fumarate (R02164, EC 1.3.5.1). Catalysed by succinate dehydrogenase (ubiquinone) flavoprotein subunit: SDHA (123824609); succinate dehydrogenase (ubiquinone) iron-sulfur subunit: SDHB (123832053); succinate dehydrogenase (ubiquinone) cytochrome b560 subunit: SDHC (123818415); succinate dehydrogenase (ubiquinone) membrane anchor subunit: SDHD (123818009).
(9) Fumarate <=> (S)-Malate. (S)-Malate <=> Fumarate + H2O (R01082, EC 4.2.1.2). Catalysed by fumarate hydratase, class II: FH (123805581).
(10) (S)-Malate <=> Oxaloacetate. (S)-Malate + NAD+ <=> Oxaloacetate + NADH + H+ (R00342, EC 1.1.1.37). Catalysed by malate dehydrogenase: MDH1 (123811568); malate dehydrogenase: MDH2 (123806435).

[Pyruvate oxidation, pyruvate => acetyl-CoA (module M00307, complete in this genome)]
(1) Pyruvate + Thiamin diphosphate => 2-(alpha-Hydroxyethyl)thiamine diphosphate. Pyruvate + Thiamin diphosphate <=> 2-(alpha-Hydroxyethyl)thiamine diphosphate + CO2 (R00014, EC 1.2.4.1). Catalysed by pyruvate dehydrogenase E1 component subunit alpha: PDHA2 (123806900), PDHA1 (123830010); pyruvate dehydrogenase E1 component subunit beta: PDHB (123814286).
(2) 2-(alpha-Hydroxyethyl)thiamine diphosphate + Enzyme N6-(lipoyl)lysine <=> [Dihydrolipoyllysine-residue acetyltransferase] S-acetyldihydrolipoyllysine + Thiamin diphosphate (R03270, EC 1.2.4.1). Catalysed by pyruvate dehydrogenase E1 component subunit alpha: PDHA2, PDHA1; pyruvate dehydrogenase E1 component subunit beta: PDHB.
(3) [Dihydrolipoyllysine-residue acetyltransferase] S-acetyldihydrolipoyllysine <=> Acetyl-CoA + Enzyme N6-(dihydrolipoyl)lysine. Acetyl-CoA + Enzyme N6-(dihydrolipoyl)lysine <=> CoA + [Dihydrolipoyllysine-residue acetyltransferase] S-acetyldihydrolipoyllysine (R02569, EC 2.3.1.12). Catalysed by pyruvate dehydrogenase E2 component (dihydrolipoyllysine-residue acetyltransferase): DLAT (123817966).
Alternative to steps 1-3: Pyruvate => Acetyl-CoA. Pyruvate + CoA + NAD+ <=> Acetyl-CoA + CO2 + NADH + H+ (R00209, EC 1.2.1.104). Catalysed by pyruvate dehydrogenase E1 component subunit alpha: PDHA2, PDHA1; pyruvate dehydrogenase E1 component subunit beta: PDHB; dihydrolipoyl dehydrogenase: DLD; pyruvate dehydrogenase E2 component (dihydrolipoyllysine-residue acetyltransferase): DLAT.
(4) Enzyme N6-(dihydrolipoyl)lysine <=> Enzyme N6-(lipoyl)lysine. Reaction R07618 (DLD), as in step 6 of module M00009.

[Further reactions]
Acetyl-CoA + Oxaloacetate <=> Citrate. ATP + Citrate + CoA <=> ADP + Orthophosphate + Acetyl-CoA + Oxaloacetate (R00352, EC 2.3.3.8). Catalysed by ATP citrate (pro-S)-lyase: ACLY (123817050).
Oxaloacetate => Phosphoenolpyruvate. GTP + Oxaloacetate <=> GDP + Phosphoenolpyruvate + CO2 (R00431, EC 4.1.1.32). Catalysed by phosphoenolpyruvate carboxykinase (GTP): PCK1 (123815008), PCK2 (123820444).
Oxaloacetate => Phosphoenolpyruvate. ITP + Oxaloacetate <=> IDP + Phosphoenolpyruvate + CO2 (R00726, EC 4.1.1.32). Catalysed by phosphoenolpyruvate carboxykinase (GTP): PCK1, PCK2.
Pyruvate => Oxaloacetate. ATP + Pyruvate + HCO3- <=> ADP + Orthophosphate + Oxaloacetate (R00344, EC 6.4.1.1). Catalysed by pyruvate carboxylase: PC (123829514).

[Compounds on the reference map, across all species]
Pyruvate; Acetyl-CoA; 2-Oxoglutarate; Oxaloacetate; Succinate; Thiamin diphosphate; Phosphoenolpyruvate; Succinyl-CoA; Fumarate; (S)-Malate; Citrate; Isocitrate; cis-Aconitate; 2-(alpha-Hydroxyethyl)thiamine diphosphate; Oxalosuccinate; 3-Carboxy-1-hydroxypropyl-ThPP; Enzyme N6-(lipoyl)lysine; Enzyme N6-(dihydrolipoyl)lysine; [Dihydrolipoyllysine-residue succinyltransferase] S-succinyldihydrolipoyllysine; [Dihydrolipoyllysine-residue acetyltransferase] S-acetyldihydrolipoyllysine

[Modules complete in this genome]
Citrate cycle, first carbon oxidation, oxaloacetate => 2-oxoglutarate (M00010)
Citrate cycle, second carbon oxidation, 2-oxoglutarate => oxaloacetate (M00011)
Gluconeogenesis, oxaloacetate => fructose-6P (M00003)
Citrate cycle (TCA cycle, Krebs cycle) (M00009)
Pyruvate oxidation, pyruvate => acetyl-CoA (M00307)

[Related pathways]
Glycolysis / Gluconeogenesis; Ascorbate and aldarate metabolism; Fatty acid biosynthesis; Fatty acid elongation; Fatty acid degradation; Oxidative phosphorylation; Arginine biosynthesis; Alanine, aspartate and glutamate metabolism; Valine, leucine and isoleucine degradation; Tyrosine metabolism; D-Amino acid metabolism; Glyoxylate and dicarboxylate metabolism
